Pathway: Bacterial chemotaxis - Burkholderia mayonis
KEGG pathway buu02030
Organism: Burkholderia mayonis (Prokaryotes > Bacteria > Betaproteobacteria > Burkholderia)
Derived from the reference map by orthology, which does not show that the pathway is active here.
Class: Cellular Processes > Cell motility

Chemotaxis is the process by which cells sense chemical gradients in their environment and then move towards more favorable conditions. In chemotaxis, events at the receptors control autophosphorylation of the CheA histidine kinase, and the phosphohistidine is the substrate for the response regulator CheY, which catalyzes the transfer of the phosphoryl group to a conserved aspartate. The resulting CheY-P can interact with the switch mechanism in the motor. This interaction causes a change in behavior, such as in direction or speed of rotation of flagella.

Interactions and regulation (reference wiring, genes placed by orthology)
- Key: -> activation, -| inhibition, => induced expression, =| repressed expression, --- binding, -+- dissociation, ..> indirect effect, -/- lost interaction, ... state change.
- WS70_01035 [cheA] -> WS70_01030 [cheY]/WS70_01065 [cheY]; WS70_01060 [cheB] (phosphorylation)
- WS70_01060 [cheB] -> WS70_00905 [mcp] group (WS70_00905 [mcp], WS70_05890 [mcp], WS70_10090 [mcp], WS70_15120 [mcp], WS70_18405 [mcp], WS70_19680 [mcp], WS70_20985 [mcp], WS70_23575 [mcp], WS70_01045 [tsr], WS70_07960 [tsr], WS70_15835 [tsr], WS70_18460 [tsr], WS70_22125 [tsr]); WS70_18785 [aer] (demethylation, inhibition)
- WS70_18785 [aer] -> the complex of WS70_01040 [cheW]/WS70_08415 [cheW] + WS70_01035 [cheA]
- WS70_00905 [mcp] group -> the complex of WS70_01040 [cheW]/WS70_08415 [cheW] + WS70_01035 [cheA]
- WS70_01030 [cheY]/WS70_01065 [cheY] ..> the complex of WS70_00255 [fliN] + fliM + fliG
- WS70_01030 [cheY]/WS70_01065 [cheY] -+- WS70_28750 [cheC]
- WS70_28750 [cheC] --- WS70_01055 [cheD]
- WS70_01055 [cheD] -> WS70_00905 [mcp] group; WS70_18785 [aer]
- the complex of WS70_00255 [fliN] + fliM + fliG ..> the complex of WS70_01020 [motA] + WS70_01025 [motB]
- WS70_01050 [cheR] -> WS70_00905 [mcp] group; WS70_18785 [aer] (methylation, inhibition)
- WS70_01070 [cheZ] -| WS70_01030 [cheY]/WS70_01065 [cheY] (dephosphorylation)
- WS70_00255 [fliN] -| WS70_01030 [cheY]/WS70_01065 [cheY] (dephosphorylation)
- D-Ribose -> WS70_07935 [rbsB] group (WS70_07935 [rbsB], WS70_08095 [rbsB], WS70_22545 [rbsB], WS70_27950 [rbsB])
- Dipeptide -> WS70_15560 [dppA]/WS70_16365 [dppA]
- Serine -> WS70_01045 [tsr] group (WS70_01045 [tsr], WS70_07960 [tsr], WS70_15835 [tsr], WS70_18460 [tsr], WS70_22125 [tsr])
- WS70_01045 [tsr] group -> the complex of WS70_01040 [cheW]/WS70_08415 [cheW] + WS70_01035 [cheA]

Genes
- WS70_00905: chemotaxis protein [K03406]
- WS70_05890: chemotaxis protein [K03406]
- WS70_10090: chemotaxis protein [K03406]
- WS70_15120: hypothetical protein [K03406]
- WS70_18405: chemotaxis protein [K03406]
- WS70_19680: chemotaxis protein [K03406]
- WS70_20985: chemotaxis protein [K03406]
- WS70_23575: hypothetical protein [K03406]
- WS70_01045: chemotaxis protein [K05874]
- WS70_07960: hypothetical protein [K05874]
- WS70_15835: chemotaxis protein [K05874]
- WS70_18460: chemotaxis protein [K05874]
- WS70_22125: hypothetical protein [K05874]
- WS70_18785: aerotaxis receptor Aer [K03776]
- WS70_07935: LacI family transcriptional regulator [K10439]
- WS70_08095: LacI family transcriptional regulator [K10439]
- WS70_22545: sugar ABC transporter substrate-binding protein [K10439]
- WS70_27950: ABC transporter [K10439]
- WS70_15560: peptide ABC transporter substrate-binding protein [K12368]
- WS70_16365: peptide ABC transporter substrate-binding protein [K12368]
- WS70_01035: chemotaxis protein CheA [K03407; EC 2.7.13.3]
- WS70_01040: chemotaxis protein CheW [K03408]
- WS70_08415: chemotaxis protein CheW [K03408]
- WS70_01030: two-component system response regulator [K03413]
- WS70_01065: two-component system response regulator [K03413]
- WS70_28750: chemotaxis protein [K03410]
- WS70_01070: protein phosphatase CheZ [K03414]
- WS70_01060: chemotaxis response regulator protein-glutamate methylesterase [K03412; EC 3.1.1.61, 3.5.1.44]
- WS70_01055: chemotaxis protein CheD [K03411; EC 3.5.1.44]
- WS70_01050: chemotaxis protein CheR [K00575; EC 2.1.1.80]
- fliG (WS70_16490): flagellar motor switch protein G [K02410]
- fliM (WS70_00260): flagellar motor switch protein FliM [K02416]
- WS70_00255: flagellar motor switch protein FliN [K02417]
- WS70_01020: flagellar motor stator protein MotA [K02556]
- WS70_01025: flagellar motor protein MotB [K02557]
